Exchange and demand reactions in Phaseolibacter flectens ATCC 12775
Subsystem of EMBL GEMs Phaseolibacter flectens ATCC 12775, a genome-scale metabolic model of Phaseolibacter flectens ATCC 12775. It holds 282 reactions.

Boundary reactions, extracellular space, both ways: (R)-Propane-1,2-diol; (S)-Propane-1,2-diol; D-Glucose; H2O; 2',3'-Cyclic AMP; 2',3'-Cyclic CMP; 2',3'-Cyclic GMP; 2',3'-Cyclic UMP; Meso-2,6-Diaminoheptanedioate; H+; D-Glycerate 2-phosphate; 3,4-Dihydroxyphenylacetaldehyde; L-Leucine; 3'-AMP; 3'-cmp; 3'-GMP; 3-Hydroxypropanoate; L-alanine-D-glutamate-meso-2,6-diaminoheptanedioate; 3-Phospho-D-glycerate; 3'-UMP; 4-Hydroxyphenylacetaldehyde; L-Alanine; 4-Hydroxy-L-threonine; Chloride; L-alanine-D-glutamate-meso-2,6-diaminoheptanedioate-D-alanine; 5-Dehydro-D-gluconate; 5-Methylthio-D-ribose; L-Arabinose; 4-Aminobutanoate; Acetoacetate; Acetaldehyde; N-Acetyl-D-galactosamine 1-phosphate; N-Acetyl-D-galactosamine; N-Acetyl-D-glucosamine 1-phosphate; N-Acetyl-D-glucosamine; Acetate; Choline; N-Acetylmuramate; 4-Amino-4-deoxy-L-arabinose modified core oligosaccharide lipid A; Cis-Aconitate; Phosphate; O-Acetyl-L-serine; Adenosine; Inosine; Ammonium; Adenine; Agmatine; 2-Oxoglutarate; L-Malate; D-Alanyl-D-alanine; L-Asparagine; L-Cysteine; D-Alanine; L-Glutamine; Glycine; L-Serine; L-Threonine; L-Arginine; Allantoin; AMP; Cys-Gly; N-Acetyl-D-glucosamine(anhydrous)N-Acetylmuramic acid; D Arabinose; Fe3+; L-Lysine; Ornithine; L-Aspartate; L-Phenylalanine; Arsenite; Arsenate; Potassium; L-Proline; Beta-Alanine; Cellobiose; Methanol; Butanesulfonate; Butyrate (n-C4:0); Benzoate; Calcium; N,N'-diacetylchitobiose; Citrate; Magnesium; Mn2+; Co2+; Zinc; Succinate; Formate; Cold adapted KDO(2)-lipid (A); CMP; CO2; Core oligosaccharide lipid A; Core oligosaccharide lipid A diphosphate; L-Carnitine; Cytosine; Cu2+; Cu+; Hydrogen cyanide; O2; D-Cysteine; L-Glutamate; Cytidine; Diacetyl; Deoxyadenosine; Deoxyinosine; DAMP; Decanoate (n-C10:0); DCMP; Deoxycytidine; Dodecanoate (n-C12:0); 2-Dehydro-3-deoxy-D-gluconate; DGMP; Deoxyguanosine; Dihydroxyacetone; DIMP; D-Lactate; Dimethyl sulfide; Dimethyl sulfoxide; Dopamine; Deoxyribose; D-Serine; DTMP; DUMP; Deoxyuridine; (enterobacterial common antigen)x4 core oligosaccharide lipid A; Phosphoethanolamine KDO(2)-lipid (A); D-Galacturonate; Hexadecanoate (n-C16:0); Hexadecenoate (n-C16:1); Octadecanoate (n-C18:0); Octadecenoate (n-C18:1); Tetradecanoate (n-C14:0); Ethanolamine; Ethanesulfonate; Ethanol; H2; D-Fructose 6-phosphate; Formaldehyde; Fe2+; Enterochelin; Fe-enterobactin; Formamide; D-Fructose; D-Fructuronate; L-Fucose; Fumarate; D-Glucose 1-phosphate; Sn-Glycero-3-phosphocholine; Sn-Glycero-3-phosphoethanolamine; Glycerophosphoglycerol; Sn-Glycero-3-phospho-1-inositol.

Boundary reactions, extracellular space, both ways: Glycerophosphoserine; D-Glucose 6-phosphate; Alpha-D-Galactose 1-phosphate; D-Galactose; Beta D-Galactose; D-Galactonate; Galactitol; D-Glucosamine 6-phosphate; D-Glucosamine; GDP; Reduced glutathione; D-Gluconate; D-Glucarate; D-Glucuronate 1-phosphate; D-Glucuronate; Glycerol 3-phosphate; D-Glyceraldehyde; Glycine betaine; Glycerol 2-phosphate; (R)-Glycerate; Glycolate; Glycerol; GMP; Guanosine; Hydrogen peroxide; GTP; Guanine; Hydrogen sulfide; 3-hydroxycinnamic acid; L-Histidine; L-Homoserine; 4-Hydroxyphenylacetate; 3-(3-hydroxy-phenyl)propionate; Hypoxanthine; Hexanoate (n-C6:0); Taurine; Isocitrate; L-Idonate; L-Isoleucine; IMP; Indole; Myo-Inositol; Isethionic acid; KDO(2)-lipid IV(A); Lactose; L-alanine-D-glutamate; L-alanine-L-glutamate; KDO(2)-lipid (A); Hepta-acylated core oligosaccharide lipid A (E. coli); Hepta-acylated KDO(2)-lipid (A); L-Lactate; Melibiose; L-Methionine; L-Methionine Sulfoxide; L-methionine-R-sulfoxide; S-Methyl-L-methionine; Molybdate; Methanesulfonate; Nitrous oxide; Nicotinate; NMN; Nitrite; UMP; N Ribosylnicotinamide C11H15N2O5; Nitrate; Nitric oxide; Uridine; Oxaloacetate; Octanoate (n-C8:0); Orotate; Phenylacetaldehyde; Phenylacetic acid; Phenethylamine; (R)-Pantothenate; Propanal; Propionate (n-C3:0); Phosphonate; L-Prolinylglycine; O-Phospho-L-serine; Putrescine; Pyridoxamine; Pyridoxine; Pyridoxal; Pyruvate; Quinate; UDPglucose; Sulfate; L-Tryptophan; L-Tyrosine; L-Valine; Alpha-D-Ribose 5-phosphate; Raffinose; Spermidine; Thiocyanate; UDPgalactose; Urea; D-Ribose; Salmochelin-S4-Fe-III; Salmochelin-S4; Shikimate; Sulfite; Sulfur; Sucrose; D-tartrate; L-tartrate; Tetrathionate; Thiamin; Thymidine; Thymine; L-Threonine O-3-phosphate; Trimethylamine; Trimethylamine N-oxide; Toluene; Trehalose; Thiosulfate; Tetradecenoate (n-C14:1); Tyramine; Phosphotyrosine; UDP-N-acetyl-D-glucosamine; UDP-N-acetyl-D-galactosamine; UDP-D-glucuronate; Uracil; Xanthine; Xanthosine 5'-phosphate; Xanthosine.

Boundary reactions, cytosol, leaves the system: 2-Octaprenyl-6-hydroxyphenol; 5'-deoxyribose; Heme O; 4-hydroxy-5-methyl-3(2H)-furanone; Lipoate (protein bound); Molybdate; Siroheme.